Nutrient uptake > metal homeostasis > iron > iron storage > iron transporter (PIC)
Digitaria exilis, MapMan bin assignment (PLAZA 5.0)

Identifier: 25.4.2.4.2
Parent bin: Nutrient uptake > metal homeostasis > iron > iron storage

Genes assigned to this bin (4):
Dexi1A01G0007070 Dexi1B01G0006790 Dexi4A01G0018410 Dexi4B01G0018020
